A KEGG organism pathway
Organism: Qipengyuania psychrotolerans (Prokaryotes > Bacteria > Alphaproteobacteria > Qipengyuania)
Projected from a reference pathway through KEGG orthologs, so not all of it need apply to this organism.

Reaction sequence 1
(1) L-Glutamate => gamma-L-Glutamyl-L-cysteine. ATP + L-Glutamate + L-Cysteine <=> ADP + Orthophosphate + gamma-L-Glutamyl-L-cysteine (R00894, EC 6.3.2.2). Catalysed by glutamate---cysteine ligase: K3166_03850.
(2) gamma-L-Glutamyl-L-cysteine => Glutathione. ATP + gamma-L-Glutamyl-L-cysteine + Glycine <=> ADP + Orthophosphate + Glutathione (R00497, EC 6.3.2.3). Catalysed by glutathione synthase: gshB (K3166_06410).

Further reactions
* 5-Oxoproline => L-Glutamate. ATP + 5-Oxoproline + 2 H2O <=> ADP + Orthophosphate + L-Glutamate (R00251, EC 3.5.2.9). Catalysed by 5-oxoprolinase (ATP-hydrolysing): K3166_01685.
* NADPH + Glutathione disulfide => NADP+ + Glutathione. 2 Glutathione + NADP+ <=> Glutathione disulfide + NADPH + H+ (R00115, EC 1.8.1.7). Catalysed by glutathione reductase (NADPH): gorA (K3166_04295).
* Glutathione => Glutathione disulfide. Hydrogen peroxide + 2 Glutathione <=> Glutathione disulfide + 2 H2O (R00274, EC 1.11.1.9). Catalysed by glutathione peroxidase: K3166_05515.
* Glutathione => Cys-Gly + L-Glutamate. Glutathione + H2O <=> Cys-Gly + L-Glutamate (R00494, EC 3.4.19.13). Catalysed by gamma-glutamyltranspeptidase / glutathione hydrolase: ggt (K3166_08725), ggt (K3166_12625).
* Cys-Gly => Glycine + L-Cysteine. Cys-Gly + H2O <=> L-Cysteine + Glycine (R00899, EC 3.4.11.1, 3.4.11.2). Catalysed by leucyl aminopeptidase: K3166_08575, K3166_09135; aminopeptidase N: pepN (K3166_13330).
* Glutathione + L-Amino acid => (5-L-Glutamyl)-L-amino acid + Cys-Gly. Glutathione + L-Amino acid <=> Cys-Gly + (5-L-Glutamyl)-L-amino acid (R01262, EC 2.3.2.2). Catalysed by gamma-glutamyltranspeptidase / glutathione hydrolase: ggt.
* RX + Glutathione => R-S-Glutathione. RX + Glutathione <=> Halide + R-S-Glutathione (R03522, EC 2.5.1.18). Catalysed by glutathione S-transferase: K3166_03585, K3166_07040, K3166_07700, K3166_10650, K3166_11190.
* R-S-Glutathione => R-S-Cysteinylglycine + L-Glutamate. R-S-Glutathione + H2O <=> R-S-Cysteinylglycine + L-Glutamate (R03916, EC 2.3.2.2). Catalysed by gamma-glutamyltranspeptidase / glutathione hydrolase: ggt.
* R-S-Cysteinylglycine => S-Substituted L-cysteine + Glycine. R-S-Cysteinylglycine + H2O <=> S-Substituted L-cysteine + Glycine (R04951, EC 3.4.11.1, 3.4.11.2). Catalysed by leucyl aminopeptidase: K3166_08575, K3166_09135; aminopeptidase N: pepN.
* Glutathione => Glutathione disulfide. 2 Glutathione + ROOH <=> Glutathione disulfide + H2O + ROH (R12578, EC 1.11.1.27). Catalysed by glutaredoxin/glutathione-dependent peroxiredoxin: K3166_07570.
* NADP+ => NADPH. Isocitrate + NADP+ <=> 2-Oxoglutarate + CO2 + NADPH + H+ (R00267, EC 1.1.1.42). Catalysed by isocitrate dehydrogenase: K3166_07000.
* NADP+ => NADPH. beta-D-Glucose 6-phosphate + NADP+ <=> D-Glucono-1,5-lactone 6-phosphate + NADPH + H+ (R02736, EC 1.1.1.363, 1.1.1.49). Catalysed by glucose-6-phosphate 1-dehydrogenase: zwf (K3166_02185).
* L-Ornithine => Putrescine. L-Ornithine <=> Putrescine + CO2 (R00670, EC 4.1.1.17). Catalysed by ornithine decarboxylase: K3166_04200.

This pathway is Glutathione metabolism - Qipengyuania psychrotolerans.
KEGG pathway qps00480
Class: Metabolism > Metabolism of other amino acids

Modules complete in this genome
* Glutathione biosynthesis, glutamate => glutathione (M00118)
